Thiamine metabolism - Chrysoperla carnea
KEGG pathway ccrn00730
Organism: Chrysoperla carnea (Eukaryotes > Animals > Insects > other Insecta)
Genes are placed on KEGG's reference pathway by orthology. The organism may not use every step.
Class: Metabolism > Metabolism of cofactors and vitamins

## Reactions
Thiamin monophosphate => Thiamine. Thiamin monophosphate + H2O <=> Thiamine + Orthophosphate (R02135, EC 3.1.3.1, 3.1.3.2). Catalysed by alkaline phosphatase: 123291599, 123292242, 123299699, 123301224; low molecular weight phosphotyrosine protein phosphatase: 123293341.
Thiamine => Thiamin diphosphate. ATP + Thiamine <=> AMP + Thiamin diphosphate (R00619, EC 2.7.6.2). Catalysed by thiamine pyrophosphokinase: 123305490.
Thiamin diphosphate => Thiamin monophosphate. Thiamin diphosphate + H2O <=> Thiamin monophosphate + Orthophosphate (R00615, EC 3.6.1.15). Catalysed by nucleoside-triphosphatase: 123292863.
Thiamin diphosphate => Thiamin triphosphate. Thiamin diphosphate + ADP <=> Thiamin triphosphate + AMP (R11319, EC 2.7.4.3). Catalysed by adenylate kinase: 123293615, Ak2 (123302308), Ak1 (123306071).
[Enzyme]-cysteine + L-Cysteine => [Enzyme]-S-sulfanylcysteine. [Enzyme]-cysteine + L-Cysteine <=> [Enzyme]-S-sulfanylcysteine + L-Alanine (R07460, EC 2.8.1.7). Catalysed by cysteine desulfurase: Nfs1 (123302575).
